Gut microbiome atlas model msp_1978: Thiamine metabolism
Organism: unclassified Bacteroidales (metagenomic species pangenome msp_1978)
11 reactions.
The model file names no subsystems; reactions are grouped by the subsystem or pathway that their identifiers have in BiGG, VMH, KEGG or MetaCyc, so a group may be only a fragment of its pathway.

1. ATP:4-amino-5-hydroxymethyl-2-methylpyrimidine 5-phosphotransferase, EC 2.7.1.49
   ATP + Toxopyrimidine -> ADP + 4-Amino-5-phosphomethyl-2-methylpyrimidine  (cytosol)

2. ATP:4-amino-2-methyl-5-phosphomethylpyrimidine phosphotransferase, EC 2.7.4.7
   ATP + 4-Amino-5-phosphomethyl-2-methylpyrimidine <-> ADP + 4-Amino-2-methyl-5-diphosphomethylpyrimidine  (cytosol)

3. 2-Methyl-4-amino-5-hydroxymethylpyrimidine-diphosphate:4-methyl-5-, EC 2.5.1.3
   H+ + 4-Methyl-5--2-phosphoethyl-thiazole + 4-Amino-2-methyl-5-diphosphomethylpyrimidine <-> PPi + Thiamine phosphate  (cytosol)

4. ATP:thiamin-phosphate phosphotransferase, EC 2.7.4.16
   ATP + Thiamine phosphate <-> ADP + TPP  (cytosol)

5. Thiamin diphosphate phosphohydrolase, EC 3.6.1.15
   H2O + TPP -> Phosphate + H+ + Thiamine phosphate  (cytosol)

6. thiamin phosphatase, extracellular, EC 3.1.3.-, 3.1.3.2
   H2O + Thiamine phosphate -> Phosphate + H+ + Thiamin  (cytosol)

7. ATP:thiamin pyrophosphotransferase, EC 2.7.6.2
   ATP + Thiamin -> AMP + TPP  (cytosol)

8. ATP:thiamin pyrophosphotransferase, EC 2.7.4.15, 2.7.6.2
   ATP + TPP <-> ADP + Thiamin triphosphate  (cytosol)

9. ATP:4-methyl-5-(2-hydroxyethyl)-thiazole 2-phosphotransferase, EC 2.7.1.50
   ATP + 4-Methyl-5--2-hydroxyethyl-thiazole -> ADP + 4-Methyl-5--2-phosphoethyl-thiazole  (cytosol)

10. 1-Deoxy-D-xylulose-5-phosphate pyruvate-lyase (carboxylating), EC 2.2.1.7
   Pyruvate + H+ + Glyceraldehyde3-phosphate -> CO2 + 1-deoxy-D-xylulose5-phosphate  (cytosol)

11. L-cysteine:[ThiI] sulfurtransferase, EC 2.8.1.7
   L-Cysteine + C15811 <-> L-Alanine + C15812  (cytosol)